Pathway: Glycolysis / Gluconeogenesis - Paenilisteria newyorkensis
KEGG pathway lnw00010
Organism: Paenilisteria newyorkensis (Prokaryotes > Bacteria > Bacilli > Paenilisteria)
Derived from the reference map by orthology, which does not show that the pathway is active here.
Class: Metabolism > Carbohydrate metabolism

Glycolysis, core module involving three-carbon compounds (module M00002, complete in this genome):
Step 1: Glycerone phosphate <=> D-Glyceraldehyde 3-phosphate. D-Glyceraldehyde 3-phosphate <=> Glycerone phosphate (R01015, EC 5.3.1.1). Catalysed by triosephosphate isomerase (TIM): tpiA (OTR81_01560).
Step 2: D-Glyceraldehyde 3-phosphate <=> 3-Phospho-D-glyceroyl phosphate. D-Glyceraldehyde 3-phosphate + Orthophosphate + NAD+ <=> 3-Phospho-D-glyceroyl phosphate + NADH + H+ (R01061, EC 1.2.1.12). Catalysed by glyceraldehyde 3-phosphate dehydrogenase (phosphorylating): gap (OTR81_01570).
Step 3: 3-Phospho-D-glyceroyl phosphate <=> 3-Phospho-D-glycerate. ATP + 3-Phospho-D-glycerate <=> ADP + 3-Phospho-D-glyceroyl phosphate (R01512, EC 2.7.2.3). Catalysed by phosphoglycerate kinase: OTR81_01565.
Step 4: 3-Phospho-D-glycerate <=> 2-Phospho-D-glycerate. 2-Phospho-D-glycerate <=> 3-Phospho-D-glycerate (R01518, EC 5.4.2.11, 5.4.2.12). Catalysed by 2,3-bisphosphoglycerate-dependent phosphoglycerate mutase: gpmA (OTR81_08715); 2,3-bisphosphoglycerate-independent phosphoglycerate mutase: gpmI (OTR81_01555).
Step 5: 2-Phospho-D-glycerate <=> Phosphoenolpyruvate. 2-Phospho-D-glycerate <=> Phosphoenolpyruvate + H2O (R00658, EC 4.2.1.11). Catalysed by enolase 1/2/3: eno (OTR81_01550).
Step 6: Phosphoenolpyruvate => Pyruvate. ATP + Pyruvate <=> ADP + Phosphoenolpyruvate (R00200, EC 2.7.1.40). Catalysed by pyruvate kinase: pyk (OTR81_11830).

Pyruvate oxidation, pyruvate => acetyl-CoA (module M00307, complete in this genome):
Step 1: Pyruvate + Thiamin diphosphate => 2-(alpha-Hydroxyethyl)thiamine diphosphate. Pyruvate + Thiamin diphosphate <=> 2-(alpha-Hydroxyethyl)thiamine diphosphate + CO2 (R00014, EC 1.2.4.1). Catalysed by pyruvate dehydrogenase E1 component subunit alpha: pdhA (OTR81_10030); pyruvate dehydrogenase E1 component subunit beta: OTR81_10035.
Step 2: 2-(alpha-Hydroxyethyl)thiamine diphosphate + Enzyme N6-(lipoyl)lysine <=> [Dihydrolipoyllysine-residue acetyltransferase] S-acetyldihydrolipoyllysine + Thiamin diphosphate (R03270, EC 1.2.4.1). Catalysed by pyruvate dehydrogenase E1 component subunit alpha: pdhA; pyruvate dehydrogenase E1 component subunit beta: OTR81_10035.
Step 3: [Dihydrolipoyllysine-residue acetyltransferase] S-acetyldihydrolipoyllysine <=> Acetyl-CoA + Enzyme N6-(dihydrolipoyl)lysine. Acetyl-CoA + Enzyme N6-(dihydrolipoyl)lysine <=> CoA + [Dihydrolipoyllysine-residue acetyltransferase] S-acetyldihydrolipoyllysine (R02569, EC 2.3.1.12). Catalysed by pyruvate dehydrogenase E2 component (dihydrolipoyllysine-residue acetyltransferase): OTR81_10040.
  Alternative to steps 1-3: Pyruvate => Acetyl-CoA. Pyruvate + CoA + NAD+ <=> Acetyl-CoA + CO2 + NADH + H+ (R00209, EC 1.2.1.104). Catalysed by pyruvate dehydrogenase E1 component subunit alpha: pdhA; pyruvate dehydrogenase E1 component subunit beta: OTR81_10035; dihydrolipoyl dehydrogenase: lpdA (OTR81_10045), lpdA (OTR81_12950); pyruvate dehydrogenase E2 component (dihydrolipoyllysine-residue acetyltransferase): OTR81_10040.
Step 4: Enzyme N6-(dihydrolipoyl)lysine <=> Enzyme N6-(lipoyl)lysine. Enzyme N6-(dihydrolipoyl)lysine + NAD+ <=> Enzyme N6-(lipoyl)lysine + NADH + H+ (R07618, EC 1.8.1.4). Catalysed by dihydrolipoyl dehydrogenase: lpdA.

Glycolysis (Embden-Meyerhof pathway), glucose => pyruvate (module M00001, partly present):
Step 1: alpha-D-Glucose => alpha-D-Glucose 6-phosphate. ATP + alpha-D-Glucose <=> ADP + alpha-D-Glucose 6-phosphate (R01786, EC 2.7.1.2). Catalysed by glucokinase: OTR81_13125.
Step 2: alpha-D-Glucose 6-phosphate <=> D-Fructose 6-phosphate (R13199, EC 5.3.1.9). Catalysed by glucose-6-phosphate isomerase: OTR81_08200.
Step 3: D-Fructose 6-phosphate => D-Fructose 1,6-bisphosphate. ATP + D-Fructose 6-phosphate <=> ADP + D-Fructose 1,6-bisphosphate (R00756, EC 2.7.1.11). Catalysed by 6-phosphofructokinase 1: pfkA (OTR81_11825).
Step 4: D-Fructose 1,6-bisphosphate <=> Glycerone phosphate + D-Glyceraldehyde 3-phosphate. Reaction R01068. No gene is listed for this step.
Step 5: Glycerone phosphate <=> D-Glyceraldehyde 3-phosphate. Reaction R01015 (tpiA), as in step 1 of module M00002.
Step 6: D-Glyceraldehyde 3-phosphate <=> 3-Phospho-D-glyceroyl phosphate. Reaction R01061 (gap), as in step 2 of module M00002.
Step 7: 3-Phospho-D-glyceroyl phosphate <=> 3-Phospho-D-glycerate. Reaction R01512 (OTR81_01565), as in step 3 of module M00002.
Step 8: 3-Phospho-D-glycerate <=> 2-Phospho-D-glycerate. Reaction R01518 (gpmA, gpmI), as in step 4 of module M00002.
Step 9: 2-Phospho-D-glycerate <=> Phosphoenolpyruvate. Reaction R00658 (eno), as in step 5 of module M00002.
Step 10: Phosphoenolpyruvate => Pyruvate. Reaction R00200 (pyk), as in step 6 of module M00002.

Further reactions:
  D-Fructose 1,6-bisphosphate => D-Fructose 6-phosphate. D-Fructose 1,6-bisphosphate + H2O <=> D-Fructose 6-phosphate + Orthophosphate (R00762, EC 3.1.3.11). Catalysed by fructose-1,6-bisphosphatase III: OTR81_00450.
  alpha-D-Glucose <=> beta-D-Glucose (R01602, EC 5.1.3.3). Catalysed by aldose 1-epimerase: OTR81_02045.
  beta-D-Glucose => beta-D-Glucose 6-phosphate. ATP + beta-D-Glucose <=> ADP + beta-D-Glucose 6-phosphate (R01600, EC 2.7.1.2). Catalysed by glucokinase: OTR81_13125.
  alpha-D-Glucose 6-phosphate <=> beta-D-Glucose 6-phosphate (R02739, EC 5.3.1.9). Catalysed by glucose-6-phosphate isomerase: OTR81_08200.
  alpha-D-Glucose 6-phosphate <=> beta-D-Fructose 6-phosphate (R02740, EC 5.3.1.9). Catalysed by glucose-6-phosphate isomerase: OTR81_08200.
  Pyruvate <=> Phosphoenolpyruvate. ATP + Pyruvate + Orthophosphate <=> AMP + Phosphoenolpyruvate + Diphosphate (R00206, EC 2.7.9.1). Catalysed by pyruvate, orthophosphate dikinase: ppdK (OTR81_14355).
  Acetate => Acetyl-CoA. ATP + Acetate + CoA <=> AMP + Diphosphate + Acetyl-CoA (R00235, EC 6.2.1.1). Catalysed by acetyl-CoA synthetase: OTR81_06355.
  (S)-Lactate <=> Pyruvate. (S)-Lactate + NAD+ <=> Pyruvate + NADH + H+ (R00703, EC 1.1.1.27). Catalysed by L-lactate dehydrogenase: OTR81_00820, OTR81_04070, OTR81_12020.
  Ethanol <=> Acetaldehyde. Ethanol + NAD+ <=> Acetaldehyde + NADH + H+ (R00754, EC 1.1.1.1). Catalysed by S-(hydroxymethyl)glutathione dehydrogenase / alcohol dehydrogenase: OTR81_06600; acetaldehyde dehydrogenase / alcohol dehydrogenase: adhE (OTR81_13285).
  D-Glucose 1-phosphate <=> alpha-D-Glucose 6-phosphate (R00959, EC 5.4.2.2). Catalysed by phosphoglucomutase: OTR81_02035, OTR81_14120.
  D-Glucose => alpha-D-Glucose 6-phosphate. Protein N(pi)-phospho-L-histidine + D-Glucose <=> Protein histidine + alpha-D-Glucose 6-phosphate (R02738, EC 2.7.1.199). Catalysed by sugar PTS system EIIA component: OTR81_04930, OTR81_09830.
  Salicin => Salicin 6-phosphate. Protein N(pi)-phospho-L-histidine + Salicin <=> Protein histidine + Salicin 6-phosphate (R04394, EC 2.7.1.-). Catalysed by sugar PTS system EIIA component: OTR81_04930, OTR81_09830.
  Salicin 6-phosphate => beta-D-Glucose 6-phosphate. Salicin 6-phosphate + H2O <=> Salicyl alcohol + beta-D-Glucose 6-phosphate (R05134, EC 3.2.1.86). Catalysed by 6-phospho-beta-glucosidase: OTR81_07490, OTR81_07510, OTR81_07555; 6-phospho-beta-glucosidase: OTR81_04615, OTR81_04660, OTR81_04665, OTR81_04855, OTR81_07970.
  Arbutin => Arbutin 6-phosphate. Protein N(pi)-phospho-L-histidine + Arbutin <=> Protein histidine + Arbutin 6-phosphate (R05132, EC 2.7.1.-). Catalysed by sugar PTS system EIIA component: OTR81_04930, OTR81_09830.
  Arbutin 6-phosphate => beta-D-Glucose 6-phosphate. Arbutin 6-phosphate + H2O <=> Hydroquinone + beta-D-Glucose 6-phosphate (R05133, EC 3.2.1.86). Catalysed by 6-phospho-beta-glucosidase: OTR81_07490, OTR81_07510, OTR81_07555; 6-phospho-beta-glucosidase: OTR81_04615, OTR81_04660, OTR81_04665, OTR81_04855, OTR81_07970.

Modules complete in this genome:
  Glycolysis, core module involving three-carbon compounds (M00002)
  Pyruvate oxidation, pyruvate => acetyl-CoA (M00307)
